Pathway: Selenocompound metabolism - Castanea sativa (European chestnut)
KEGG pathway csaa00450
Organism: Castanea sativa (European chestnut) (Eukaryotes > Plants > Eudicots > Beech family)
The steps and any description are KEGG's general ones. This genome's genes are matched to them by orthology.
Only part of this genome's gene assignments is listed here.
Class: Metabolism > Metabolism of other amino acids

Reactions:
- L-Selenocysteine => L-Alanine + Hydrogen selenide. L-Selenocysteine + Reduced acceptor <=> Hydrogen selenide + L-Alanine + Acceptor (R03599, EC 4.4.1.16). Catalysed by cysteine desulfurase / selenocysteine lyase: 142608225.
- L-Selenomethionine <=> Se-Methylselenomethionine. S-Adenosyl-L-methionine + L-Selenomethionine <=> S-Adenosyl-L-homocysteine + Se-Methylselenomethionine (R04772, EC 2.1.1.12). Catalysed by methionine S-methyltransferase: 142621471.
